Organism: Trochodendron aralioides
Source: MapMan bin assignment (PLAZA 5.0)

Component SPT16 (3):
TAR365G0980 TAR365G0965 TAR365G0482

Component SSRP (1):
TAR622G1354

MapMan bin: Chromatin organisation > histone chaperone activities > FACT histone chaperone complex
Identifier: 12.2.2
Parent bin: Chromatin organisation > histone chaperone activities
Child terms with annotated genes: Chromatin organisation > histone chaperone activities > FACT histone chaperone complex > component SPT16 (3); Chromatin organisation > histone chaperone activities > FACT histone chaperone complex > component SSRP (1)
